Pathway: Acarbose and validamycin biosynthesis - Caballeronia sp. SBC2
KEGG pathway caba00525
Organism: Caballeronia sp. SBC2 (Prokaryotes > Bacteria > Betaproteobacteria > Caballeronia)
The steps and any description are KEGG's general ones. This genome's genes are matched to them by orthology.
Class: Metabolism > Biosynthesis of other secondary metabolites

Reactions:
* D-Glucose 1-phosphate => dTDP-glucose. dTTP + D-Glucose 1-phosphate <=> Diphosphate + dTDP-glucose (R02328, EC 2.7.7.24). Catalysed by glucose-1-phosphate thymidylyltransferase: rfbA (SBC2_29110).
* dTDP-glucose => dTDP-4-oxo-6-deoxy-D-glucose. dTDP-glucose <=> dTDP-4-oxo-6-deoxy-D-glucose + H2O (R06513, EC 4.2.1.46). Catalysed by dTDP-glucose 4,6-dehydratase: rfbB (SBC2_29120).
